One subsystem of 2763666.3 (emmamglass/ProbioticsAndWomensHealth), a genome-scale metabolic model of Zhenhengia yiwuensis: 7 reactions and 24 genes.
The model file names no subsystems; reactions are grouped by the subsystem or pathway that their identifiers have in BiGG, VMH, KEGG or MetaCyc, so a group may be only a fragment of its pathway.
Gene identifiers with a prefix, such as ttm:Tthe_1587, appear to be sequence matches in KEGG and can belong to other species.

1. ATP:selenate adenylyltransferase, EC 2.7.7.4
   Selenate + ATP <-> Adenylylselenate + PPi  (cytosol)
   Genes: ttm:Tthe_1587 or age:AA314_06455 or nde:NIDE0411 or gbm:Gbem_1629 or pmob:HG718_01310 or asz:ASN_3690 or bob:GN304_01215 or por:APT59_06090

2. Hydrogen selenide:NADP+ oxidoreductase, EC 1.8.1.-, 1.8.1.9
   Selenite + 3 NADPH + 4 H+ <-> Selenide + 3 H2O + 3 NADP  (cytosol)
   Genes: psim:KR76_26690 or csep:CP523_05200 or cle:Clole_1895 or dfg:B0537_02835 or mdu:MDUV_44170 or mhad:B586_13235 or mhad:B586_16720 or cbei:LF65_02800 or cew:EKH84_05020

3. Selenide,Water Dikinase, EC 2.7.9.3
   H2O + ATP + Selenide <-> Selenophosphate + Phosphate + AMP + H+  (cytosol)
   Genes: jan:Jann_3461

4. methaneselenol:NADP+ oxidoreductase, EC 1.8.1.9
   Methylselenic acid + 2 NADPH + 3 H+ <-> Methaneselenol + 2 H2O + 2 NADP  (cytosol)
   Genes: psim:KR76_26690 or csep:CP523_05200 or cle:Clole_1895 or dfg:B0537_02835 or mdu:MDUV_44170 or mhad:B586_13235 or mhad:B586_16720 or cbei:LF65_02800 or cew:EKH84_05020

5. Selenomethionine methanethiol-lyase (deaminating), EC 4.4.1.1, 4.4.1.11
   Selenomethionine + H2O <-> Methaneselenol + NH3 + 2-Oxobutyrate  (cytosol)
   Genes: mhw:ACT01_12575

6. Selenocystathionine L-homocysteine-lyase (deaminating), EC 4.4.1.8
   Selenocystathionine + H2O <-> NH3 + Pyruvate + Selenohomocysteine  (cytosol)
   Genes: tta:Theth_1508 or cthd:CDO33_03465

7. 5-methyltetrahydropteroyltri-L-glutamate:L-selenohomocysteine Se-methyltransferase, EC 2.1.1.13, 2.1.1.14
   5-Methyltetrahydropteroyltri-L-glutamate + Selenohomocysteine <-> Tetrahydropteroyltri-L-glutamate + Selenomethionine  (cytosol)
   Genes: eel:EUBELI_01383 or cle:Clole_3632 or daa:AKL17_2636

Subsystem: Selenocompound metabolism